Organism: Acidocella aromatica. Proteins placed by automatic annotation (unreviewed entries).

Sub-pathway: AMP from ADP
Step 1 of 1: adenylate kinase (EC 2.7.4.3). Genes: adk (HNP71_001090, A0A840VKT0)
  AMP + ATP = 2 ADP [RHEA:12973]

Sub-pathway: AMP from adenine
Step 1 of 1: adenine phosphoribosyltransferase (EC 2.4.2.7). Genes: apt (HNP71_001408, A0A840VP06)
  AMP + diphosphate = 5-phospho-alpha-D-ribose 1-diphosphate + adenine [RHEA:16609]

Pathway: AMP biosynthesis via salvage pathway (purine metabolism) in Acidocella aromatica.
